A KEGG organism pathway
Organism: Luteitalea pratensis (Prokaryotes > Bacteria > Acidobacteriota > Luteitalea)
Derived from the reference map by orthology, which does not show that the pathway is active here.

## Genes
  LuPra_02910: Alpha-L-fucosidase [K01206; EC 3.2.1.51]
  LuPra_06075: Alpha-L-fucosidase [K01206; EC 3.2.1.51]
  LuPra_01786: hypothetical protein [K15923; EC 3.2.1.51]
  LuPra_04786: N(4)-(Beta-N-acetylglucosaminyl)-L-asparaginase precursor [K01444; EC 3.5.1.26]

Name of this pathway: Other glycan degradation - Luteitalea pratensis
KEGG pathway abac00511
Class: Metabolism > Glycan biosynthesis and metabolism
